One subsystem of EMBL GEMs Paenibacillus herberti R33, a genome-scale metabolic model of Paenibacillus herberti R33: 4 reactions and 2 genes.
The model file names no subsystems; reactions are grouped by the subsystem or pathway that their identifiers have in BiGG, VMH, KEGG or MetaCyc, so a group may be only a fragment of its pathway.

1. Catechol 1,2-dioxygenase;, EC 1.13.11.1
   O2 + Catechol → 2 H+ + Cis,cis-Muconate  (cytosol)

2. Muconate cycloisomerase, EC 5.5.1.1
   H+ + Cis,cis-Muconate ⇌ Mucolactone  (cytosol)
   Genes: WP_089523374.1

3. Mucolactone isomerase, EC 5.3.3.4
   Mucolactone ⇌ 5-Oxo-4,5-dihydrofuran-2-acetate  (cytosol)

4. 3-oxoadipate enol-lactone hydrolase, EC 3.1.1.24
   H2O + 5-Oxo-4,5-dihydrofuran-2-acetate → H+ + 3-Oxoadipate  (cytosol)
   Genes: WP_089522756.1

Subsystem: Aromatic Compounds Degradation, B Ketoadipate pathway